Fatty acid beta-oxidation in Aspergillus minisclerotigenes

Class: Lipid metabolism. Proteins placed by automatic annotation (unreviewed entries).

Member: enoyl-CoA hydratase 2 (EC 4.2.1.119); (3R)-hydroxyacyl-CoA dehydrogenase (EC 1.1.1.n12). Genes: BDV30DRAFT_140126 (A0A5N6JHF2)
  a (3R)-3-hydroxyacyl-CoA = a (2E)-enoyl-CoA + H2O [RHEA:26526]
  a (3R)-3-hydroxyacyl-CoA + NAD(+) = a 3-oxoacyl-CoA + NADH + H(+) [RHEA:32711]
Other members. Genes: BDV30DRAFT_221227 (A0A5N6IK78), BDV30DRAFT_6885 (A0A5N6JE53)
